L-leucine biosynthesis in Nibribacter ruber

Class: Amino-acid biosynthesis. Proteins placed by automatic annotation (unreviewed entries).

Sub-pathway: L-leucine from 3-methyl-2-oxobutanoate
Step 4 of 4: branched-chain-amino-acid transaminase (EC 2.6.1.42). Genes: GU926_07210 (A0A6P1NVZ2)
  L-isoleucine + 2-oxoglutarate = (S)-3-methyl-2-oxopentanoate + L-glutamate [RHEA:24801]
  L-leucine + 2-oxoglutarate = 4-methyl-2-oxopentanoate + L-glutamate [RHEA:18321]
  L-valine + 2-oxoglutarate = 3-methyl-2-oxobutanoate + L-glutamate [RHEA:24813]
